A KEGG organism pathway
Organism: Rhinolophus hipposideros (lesser horseshoe bat) (Eukaryotes > Animals > Mammals > Chiroptera)
Derived from the reference map by orthology, which does not show that the pathway is active here.
Only part of this genome's gene assignments is listed here.

[Interactions and regulation (reference wiring, genes placed by orthology)]
  The complex of SH3KBP1 + SH3GLB1 + CBLC binds EGFR group (EGFR, PDGFRA, FGFR2, FGFR3, FGFR4, IGF1R).
  The complex of EPN3/EPN2/EPN1 + EPS15/EPS15L1 binds EGFR group.
  CBLC group (CBLC, NEDD4L, MDM2, LOC308487148) ubiquitinates EGFR group.
  The complex of GRK6/GRK4/GRK5 + ARRB2/ARRB1 phosphorylates CXCR2/LOC308507581/LOC308499015.
  SRC phosphorylates CAV1/CAV2/CAV3.
  EHD1 binds RAB11FIP1/RAB11FIP5/RAB11FIP2.
  RAB11FIP1/RAB11FIP5/RAB11FIP2 binds RAB11A.
  CHMP1A/CHMP1B/LOC308494634 binds CHMP2A.

[Genes]
  PIP5K1A (308487926): 1-phosphatidylinositol-4-phosphate 5-kinase [K00889; EC 2.7.1.68]
  PIP5K1B (308504965): 1-phosphatidylinositol-4-phosphate 5-kinase [K00889; EC 2.7.1.68]
  PIP5K1C (308509634): 1-phosphatidylinositol-4-phosphate 5-kinase [K00889; EC 2.7.1.68]
  PLD2 (308488179): phospholipase D1/2 [K01115; EC 3.1.4.4]
  PLD1 (308507597): phospholipase D1/2 [K01115; EC 3.1.4.4]
  DNM3 (308487314): dynamin 1/3 [K01528; EC 3.6.5.5]
  DNM1 (308504640): dynamin 1/3 [K01528; EC 3.6.5.5]
  HSPA8 (308492413): heat shock 70kDa protein 1/6/8 [K03283]
  LOC308493978 (308493978): heat shock 70kDa protein 1/6/8 [K03283]
  LOC308495495 (308495495): heat shock 70kDa protein 1/6/8 [K03283]
  LOC308496009 (308496009): heat shock 70kDa protein 1/6/8 [K03283]
  LOC308496262 (308496262): heat shock 70kDa protein 1/6/8 [K03283]
  LOC308496263 (308496263): heat shock 70kDa protein 1/6/8 [K03283]
  LOC308507052 (308507052): heat shock 70kDa protein 1/6/8 [K03283]
  LOC308499015 (308499015): C-X-C chemokine receptor type 1 [K04175]
  LOC308507581 (308507581): C-C chemokine receptor type 5 [K04180]
  PARD3 (308501985): partitioning defective protein 3 [K04237]
  EGFR (308510177): epidermal growth factor receptor [K04361; EC 2.7.10.1]
  PDGFRA (308506297): platelet-derived growth factor receptor alpha [K04363; EC 2.7.10.1]
  LOC308490717 (308490717): cell division control protein 42 [K04393]
  CDC42 (308501025): cell division control protein 42 [K04393]
  ARRB2 (308488756): beta-arrestin [K04439]
  ARRB1 (308503036): beta-arrestin [K04439]
  SMAD2 (308510009): mothers against decapentaplegic homolog 2 [K04500]
  CLTB (308491384): clathrin light chain B [K04645]
  CLTC (308488828): clathrin heavy chain [K04646]
  CLTCL1 (308492677): clathrin heavy chain [K04646]
  ZFYVE16 (308499635): MAD, mothers against decapentaplegic interacting protein [K04679]
  ZFYVE9 (308501343): MAD, mothers against decapentaplegic interacting protein [K04679]
  CXCR2 (308498893): C-X-C chemokine receptor type 2 [K05050]
  IL2RA (308497411): interleukin 2 receptor alpha [K05068]
  IL2RB (308502453): interleukin 2 receptor beta [K05069]
  IGF1R (308493949): insulin-like growth factor 1 receptor [K05087; EC 2.7.10.1]
  FGFR2 (308507861): fibroblast growth factor receptor 2 [K05093; EC 2.7.10.1]
  FGFR3 (308495614): fibroblast growth factor receptor 3 [K05094; EC 2.7.10.1]
  FGFR4 (308491507): fibroblast growth factor receptor 4 [K05095; EC 2.7.10.1]
  SRC (308490806): tyrosine-protein kinase Src [K05704; EC 2.7.10.2]
  GIT1 (308488547): G protein-coupled receptor kinase interactor 1 [K05737]
  ARPC5 (308487947): actin related protein 2/3 complex, subunit 5 [K05754]
  LOC308494411 (308494411): actin related protein 2/3 complex, subunit 5 [K05754]
  ARPC5L (308504955): actin related protein 2/3 complex, subunit 5 [K05754]
  ARPC4 (308507558): actin related protein 2/3 complex, subunit 4 [K05755]
  ARPC3 (308492174): actin related protein 2/3 complex, subunit 3 [K05756]
  ARPC1A (308499805): actin related protein 2/3 complex, subunit 1A/1B [K05757]
  ARPC1B (308500007): actin related protein 2/3 complex, subunit 1A/1B [K05757]
  ARPC2 (308499085): actin related protein 2/3 complex, subunit 2 [K05758]
  PRKCI (308506513): atypical protein kinase C iota type [K06069; EC 2.7.11.13]
  PARD6A (308489373): partitioning defective protein 6 [K06093]
  PARD6B (308491184): partitioning defective protein 6 [K06093]
  PARD6G (308509943): partitioning defective protein 6 [K06093]
  CAV1 (308492910): caveolin 1 [K06278]
  TFRC (308504352): transferrin receptor [K06503]
  IGF2R (308496042): insulin-like growth factor 2 receptor [K06564]
  LOC308487148 (308487148): E3 ubiquitin-protein ligase Mdm2 [K06643; EC 2.3.2.27]
  MDM2 (308502521): E3 ubiquitin-protein ligase Mdm2 [K06643; EC 2.3.2.27]
  LOC308490635 (308490635): MHC class I antigen [K06751]
  LOC308492028 (308492028): MHC class I antigen [K06751]
  LOC308493120 (308493120): MHC class I antigen [K06751]
  LOC308493836 (308493836): MHC class I antigen [K06751]
  LOC308495411 (308495411): MHC class I antigen [K06751]
  LOC308495428 (308495428): MHC class I antigen [K06751]
  LOC308495767 (308495767): MHC class I antigen [K06751]
  LOC308495768 (308495768): MHC class I antigen [K06751]
  LOC308495769 (308495769): MHC class I antigen [K06751]
  LOC308495770 (308495770): MHC class I antigen [K06751]
  LOC308495772 (308495772): MHC class I antigen [K06751]
  LOC308495773 (308495773): MHC class I antigen [K06751]
  LOC308495774 (308495774): MHC class I antigen [K06751]
  LOC308495777 (308495777): MHC class I antigen [K06751]
  LOC308496214 (308496214): MHC class I antigen [K06751]
  LOC308496216 (308496216): MHC class I antigen [K06751]
  RAB5A (308507805): Ras-related protein Rab-5A [K07887]
  RAB5B (308502608): Ras-related protein Rab-5B [K07888]
  RAB8A (308508900): Ras-related protein Rab-8A [K07901]
  RAB10 (308506321): Ras-related protein Rab-10 [K07903]
  RAB11A (308498253): Ras-related protein Rab-11A [K07904]
  ARF3 (308502742): ADP-ribosylation factor 3 [K07938]
  ARF4 (308507604): ADP-ribosylation factor 4 [K07939]
  ARF5 (308492931): ADP-ribosylation factor 5 [K07940]
  ARF6 (308497789): ADP-ribosylation factor 6 [K07941]
  GRK6 (308491992): G protein-coupled receptor kinase [K08291; EC 2.7.11.16]
  GRK4 (308507173): G protein-coupled receptor kinase [K08291; EC 2.7.11.16]
  GRK5 (308508492): G protein-coupled receptor kinase [K08291; EC 2.7.11.16]
  DNAJC6 (308500723): DnaJ homolog subfamily C member 6 [K09526]
  CAPZA1 (308487111): F-actin-capping protein subunit alpha [K10364]
  CAPZA2 (308493040): F-actin-capping protein subunit alpha [K10364]
  CAPZA3 (308501610): F-actin-capping protein subunit alpha [K10364]
  CAPZB (308501006): F-actin-capping protein subunit beta [K10365]
  KIF5C (308499250): kinesin family member 5 (plus-end-directed kinesin ATPase) [K10396; EC 5.6.1.3]
  KIF5B (308501335): kinesin family member 5 (plus-end-directed kinesin ATPase) [K10396; EC 5.6.1.3]
  KIF5A (308502440): kinesin family member 5 (plus-end-directed kinesin ATPase) [K10396; EC 5.6.1.3]
  SH3GLB1 (308500809): endophilin-B1 [K11248]
  AP2A1 (308489793): AP-2 complex subunit alpha [K11824]
  AP2A2 (308503296): AP-2 complex subunit alpha [K11824]
  AP2B1 (308488122): AP-2 complex subunit beta-1 [K11825]
  AP2M1 (308505198): AP-2 complex subunit mu-1 [K11826]
  AP2S1 (308490182): AP-2 complex subunit sigma-1 [K11827]
  USP8 (308498258): ubiquitin carboxyl-terminal hydrolase 8 [K11839; EC 3.4.19.12]
  STAMBP (308506265): STAM-binding protein [K11866; EC 3.4.19.12]
  HGS (308488439): hepatocyte growth factor-regulated tyrosine kinase substrate [K12182]
  TSG101 (308503278): ESCRT-I complex subunit TSG101 [K12183]
  VPS28 (308506614): ESCRT-I complex subunit VPS28 [K12184]
  VPS37B (308492211): ESCRT-I complex subunit VPS37 [K12185]
  VPS37A (308496808): ESCRT-I complex subunit VPS37 [K12185]
  VPS37D (308499833): ESCRT-I complex subunit VPS37 [K12185]
  SNF8 (308488199): ESCRT-II complex subunit VPS22 [K12188]
  VPS25 (308488330): ESCRT-II complex subunit VPS25 [K12189]
  CHMP2A (308490282): charged multivesicular body protein 2A [K12191]
  CHMP1A (308490115): charged multivesicular body protein 1 [K12197]
  LOC308494634 (308494634): charged multivesicular body protein 1 [K12197]
  CHMP1B (308510030): charged multivesicular body protein 1 [K12197]
  LOC308496714 (308496714): charged multivesicular body protein 5 [K12198]
  CHMP5 (308505193): charged multivesicular body protein 5 [K12198]
  SH3KBP1 (308495308): SH3 domain-containing kinase-binding protein 1 [K12470]
  EPN3 (308488013): epsin [K12471]
  EPN2 (308488099): epsin [K12471]
  EPN1 (308489417): epsin [K12471]
  EPS15 (308501164): epidermal growth factor receptor substrate 15 [K12472]
  EPS15L1 (308509340): epidermal growth factor receptor substrate 15 [K12472]
  DAB2 (308499594): disabled homolog 2 [K12475]
  EHD4 (308498308): EH domain-containing protein 4 [K12477]
  EEA1 (308502501): early endosome antigen 1 [K12478]
  VPS45 (308487187): vacuolar protein sorting-associated protein 45 [K12479]
  RABEP1 (308488980): Rab GTPase-binding effector protein 1 [K12480]
  RUFY1 (308492021): RUN and FYVE domain-containing protein 1/2 [K12482]
  RUFY2 (308508370): RUN and FYVE domain-containing protein 1/2 [K12482]
  EHD1 (308503326): EH domain-containing protein 1 [K12483]
  RAB11FIP1 (308497076): Rab11 family-interacting protein 1/2/5 [K12484]
  RAB11FIP5 (308506231): Rab11 family-interacting protein 1/2/5 [K12484]
  RAB11FIP2 (308508382): Rab11 family-interacting protein 1/2/5 [K12484]
  GIT2 (308492115): G protein-coupled receptor kinase interactor 2 [K12487]
  ASAP3 (308500871): Arf-GAP with SH3 domain, ANK repeat and PH domain-containing protein [K12488]
  ASAP2 (308506098): Arf-GAP with SH3 domain, ANK repeat and PH domain-containing protein [K12488]
  ASAP1 (308506995): Arf-GAP with SH3 domain, ANK repeat and PH domain-containing protein [K12488]
  ACAP1 (308489080): Arf-GAP with coiled-coil, ANK repeat and PH domain-containing protein [K12489]
  ACAP3 (308500463): Arf-GAP with coiled-coil, ANK repeat and PH domain-containing protein [K12489]
  ACAP2 (308503584): Arf-GAP with coiled-coil, ANK repeat and PH domain-containing protein [K12489]
  ARFGAP3 (308502010): ADP-ribosylation factor GTPase-activating protein 2/3 [K12493]
  ARFGAP2 (308504390): ADP-ribosylation factor GTPase-activating protein 2/3 [K12493]
  PSD2 (308491904): PH and SEC7 domain-containing protein [K12494]
  PSD3 (308496722): PH and SEC7 domain-containing protein [K12494]
  PSD4 (308506345): PH and SEC7 domain-containing protein [K12494]
  PSD (308508388): PH and SEC7 domain-containing protein [K12494]
  IQSEC2 (308495342): IQ motif and SEC7 domain-containing protein [K12495]
  IQSEC3 (308501781): IQ motif and SEC7 domain-containing protein [K12495]
  IQSEC1 (308504934): IQ motif and SEC7 domain-containing protein [K12495]
  CAV2 (308492837): caveolin 2 [K12958]
  CAV3 (308507097): caveolin 3 [K12959]
  NEDD4L (308510119): E3 ubiquitin-protein ligase NEDD4-like [K13305; EC 2.3.2.26]
  LOC308503001 (308503001): folate receptor [K13649]
  LOC308503002 (308503002): folate receptor [K13649]
  CHMP7 (308509559): charged multivesicular body protein 7 [K15053]
  AGAP2 (308502523): Arf-GAP with GTPase, ANK repeat and PH domain-containing protein 2 [K17848]
  SNX4 (308509045): sorting nexin-4 [K17919]
  ARAP1 (308503082): Arf-GAP with Rho-GAP domain, ANK repeat and PH domain-containing protein 1 [K18439]
  ARAP2 (308499940): Arf-GAP with Rho-GAP domain, ANK repeat and PH domain-containing protein 2 [K18440]
  CYTH1 (308488158): cytohesin [K18441]
  CYTH2 (308490163): cytohesin [K18441]
  CYTH3 (308491529): cytohesin [K18441]
  CYTH4 (308502174): cytohesin [K18441]
  GBF1 (308508260): Golgi-specific brefeldin A-resistance guanine nucleotide exchange factor 1 [K18443]
  WASHC1 (308502712): WASH complex subunit 1 [K18461]
  WASHC5 (308506604): WASH complex subunit 5 [K18464]
  WASHC4 (308501678): WASH complex subunit 4 [K18465]
  VPS26B (308492281): vacuolar protein sorting-associated protein 26A/B [K18466]
  VPS26A (308507876): vacuolar protein sorting-associated protein 26A/B [K18466]
  VPS35 (308489999): vacuolar protein sorting-associated protein 35 [K18468]
  ACTR3B (308492750): actin-related protein 3 [K18584]
  ACTR3 (308498600): actin-related protein 3 [K18584]
  SPART (308497027): spartin [K19366]
  SPG21 (308498166): maspardin [K19367]
  ZFYVE27 (308508469): protrudin [K19368]
  IST1 (308490022): vacuolar protein sorting-associated protein IST1 [K19476]
  CBLC (308490468): E3 ubiquitin-protein ligase CBL-C [K22518; EC 2.3.2.27]
  SMAD3 (308497140): mothers against decapentaplegic homolog 3 [K23605]
  WASL (308492765): neural Wiskott-Aldrich syndrome protein [K23612]

Name of this pathway: Endocytosis - Rhinolophus hipposideros (lesser horseshoe bat)
KEGG pathway rhii04144
Class: Cellular Processes > Transport and catabolism
